Organism: Zoysia japonica ssp. nagirizaki
Source: MapMan bin assignment (PLAZA 5.0)

Clade A (12):
Zjn_sc00002.1.g06740.1.am.mk Zjn_sc00003.1.g05330.1.sm.mk Zjn_sc00009.1.g06850.1.sm.mkhc Zjn_sc00012.1.g00250.1.sm.mkhc Zjn_sc00012.1.g03050.1.sm.mkhc Zjn_sc00012.1.g06150.1.sm.mk Zjn_sc00018.1.g07720.1.am.mk Zjn_sc00027.1.g01220.1.sm.mk Zjn_sc00027.1.g03340.1.am.mkhc Zjn_sc00036.1.g03680.1.sm.mkhc Zjn_sc00040.1.g05040.1.am.mk Zjn_sc00617.1.g00020.1.am.mk

Clade B (3):
Zjn_sc03294.1.g00010.1.sm.mkhc, Zjn_sc00003.1.g03730.1.sm.mkhc, Zjn_sc00002.1.g05130.1.am.mkhc

Clade C (7):
Zjn_sc00002.1.g00330.1.am.mkhc, Zjn_sc00002.1.g06340.1.am.mk, Zjn_sc00006.1.g04360.1.sm.mkhc, Zjn_sc00013.1.g08630.1.sm.mkhc, Zjn_sc00014.1.g08750.1.sm.mkhc, Zjn_sc00058.1.g03800.1.sm.mkhc, Zjn_sc00292.1.g00020.1.am.mk

Clade D (11):
Zjn_sc00002.1.g10820.1.am.mk, Zjn_sc00002.1.g15220.1.sm.mkhc, Zjn_sc00003.1.g08590.1.am.mk, Zjn_sc00003.1.g13080.1.am.mkhc, Zjn_sc00008.1.g00580.1.am.mkhc, Zjn_sc00013.1.g04990.1.sm.mkhc, Zjn_sc00013.1.g09260.1.sm.mk, Zjn_sc00014.1.g05040.1.sm.mkhc, Zjn_sc00014.1.g09170.1.am.mkhc, Zjn_sc00068.1.g03260.1.sm.mkhc, Zjn_sc00148.1.g00070.1.am.mkhc

Clade E (8):
Zjn_sc00001.1.g06530.1.sm.mkhc, Zjn_sc00008.1.g10820.1.sm.mkhc, Zjn_sc00020.1.g03560.1.am.mkhc, Zjn_sc00124.1.g00320.1.am.mkhc, Zjn_sc03174.1.g00010.1.am.mk, Zjn_sc00028.1.g04230.1.sm.mk, Zjn_sc00117.1.g00260.1.am.mkhc, Zjn_sc00006.1.g06580.1.sm.mkhc

Clade F (4):
Zjn_sc00001.1.g09100.1.am.mkhc, Zjn_sc00012.1.g00500.1.sm.mkhc, Zjn_sc00004.1.g09700.1.sm.mkhc, Zjn_sc00068.1.g02040.1.sm.mkhc

Clade G (7):
Zjn_sc00008.1.g06250.1.am.mkhc, Zjn_sc00004.1.g02140.1.sm.mkhc, Zjn_sc00069.1.g02430.1.sm.mkhc, Zjn_sc00129.1.g00450.1.am.mkhc, Zjn_sc00016.1.g05030.1.sm.mkhc, Zjn_sc00005.1.g02670.1.sm.mkhc, Zjn_sc00011.1.g08290.1.sm.mkhc

Clade H (7):
Zjn_sc00002.1.g04410.1.sm.mkhc, Zjn_sc00006.1.g02050.1.sm.mkhc, Zjn_sc00018.1.g03450.1.am.mkhc, Zjn_sc00039.1.g01050.1.am.mkhc, Zjn_sc00044.1.g05310.1.sm.mkhc, Zjn_sc00058.1.g01350.1.sm.mkhc, Zjn_sc00156.1.g00150.1.am.mkhc

Clade I (3):
Zjn_sc00008.1.g03860.1.am.mkhc, Zjn_sc00045.1.g02670.1.sm.mkhc, Zjn_sc00135.1.g00570.1.sm.mkhc

MapMan bin: Protein modification > phosphorylation > protein serine/threonine phosphatase superfamily > PPM/PP2C Mn/Mg-dependent phosphatase families
Identifier: 18.4.25.2
Parent bin: Protein modification > phosphorylation > protein serine/threonine phosphatase superfamily
Child terms with annotated genes: Protein modification > phosphorylation > protein serine/threonine phosphatase superfamily > PPM/PP2C Mn/Mg-dependent phosphatase families > clade A phosphatase (12); Protein modification > phosphorylation > protein serine/threonine phosphatase superfamily > PPM/PP2C Mn/Mg-dependent phosphatase families > clade B phosphatase (3); Protein modification > phosphorylation > protein serine/threonine phosphatase superfamily > PPM/PP2C Mn/Mg-dependent phosphatase families > clade C phosphatase (7); Protein modification > phosphorylation > protein serine/threonine phosphatase superfamily > PPM/PP2C Mn/Mg-dependent phosphatase families > clade D phosphatase (11); Protein modification > phosphorylation > protein serine/threonine phosphatase superfamily > PPM/PP2C Mn/Mg-dependent phosphatase families > clade E phosphatase (8); Protein modification > phosphorylation > protein serine/threonine phosphatase superfamily > PPM/PP2C Mn/Mg-dependent phosphatase families > clade F phosphatase (4); Protein modification > phosphorylation > protein serine/threonine phosphatase superfamily > PPM/PP2C Mn/Mg-dependent phosphatase families > clade G phosphatase (DBP) (7); Protein modification > phosphorylation > protein serine/threonine phosphatase superfamily > PPM/PP2C Mn/Mg-dependent phosphatase families > clade H phosphatase (7); Protein modification > phosphorylation > protein serine/threonine phosphatase superfamily > PPM/PP2C Mn/Mg-dependent phosphatase families > clade I phosphatase (3)
